Organism: Streptomyces finlayi. Proteins placed by automatic annotation (unreviewed entries).

Sub-pathway: 2-amino-4-hydroxy-6-hydroxymethyl-7,8-dihydropteridine diphosphate from 7,8-dihydroneopterin triphosphate
Step 3 of 4: dihydroneopterin aldolase (EC 4.1.2.25). Genes: folB (F0344_20225, A0A7G7BMS7)
  7,8-dihydroneopterin = 6-hydroxymethyl-7,8-dihydropterin + glycolaldehyde [RHEA:10540]
Step 4 of 4: 2-amino-4-hydroxy-6-hydroxymethyldihydropteridine diphosphokinase (EC 2.7.6.3). Genes: folK (F0344_20220, A0A7G7BMS6)
  6-hydroxymethyl-7,8-dihydropterin + ATP = (7,8-dihydropterin-6-yl)methyl diphosphate + AMP + H(+) [RHEA:11412]

Not placed at a step:
Other members. Genes: folP (F0344_11330, A0A7G7BIF5)

Pathway: tetrahydrofolate biosynthesis (cofactor biosynthesis) in Streptomyces finlayi.
